Organism: Muricoccus nepalensis. Proteins placed by automatic annotation (unreviewed entries).

Sub-pathway: (S)-tetrahydrodipicolinate from L-aspartate
Step 1 of 4: aspartate kinase (EC 2.7.2.4). Genes: EAH89_27670 (A0A502F4B8)
  L-aspartate + ATP = 4-phospho-L-aspartate + ADP [RHEA:23776]
Step 2 of 4: aspartate-semialdehyde dehydrogenase (EC 1.2.1.11). Genes: asd (EAH89_04105, A0A502GIH8)
  L-aspartate 4-semialdehyde + phosphate + NADP(+) = 4-phospho-L-aspartate + NADPH + H(+) [RHEA:24284]
Step 3 of 4: 4-hydroxy-tetrahydrodipicolinate synthase (EC 4.3.3.7). Genes: dapA (EAH89_28630, A0A502EXW0), dapA (EAH89_18000, A0A502FSU9), dapA (EAH89_05640, A0A502GF87), dapA (EAH89_01180, A0A502GK55)
  L-aspartate 4-semialdehyde + pyruvate = (2S,4S)-4-hydroxy-2,3,4,5-tetrahydrodipicolinate + H2O + H(+) [RHEA:34171]
Step 4 of 4: 4-hydroxy-tetrahydrodipicolinate reductase (EC 1.17.1.8). Genes: dapB (EAH89_28345, A0A502EVZ9)
  (S)-2,3,4,5-tetrahydrodipicolinate + NADP(+) + H2O = (2S,4S)-4-hydroxy-2,3,4,5-tetrahydrodipicolinate + NADPH + H(+) [RHEA:35331]
  (S)-2,3,4,5-tetrahydrodipicolinate + NAD(+) + H2O = (2S,4S)-4-hydroxy-2,3,4,5-tetrahydrodipicolinate + NADH + H(+) [RHEA:35323]

Sub-pathway: LL-2,6-diaminopimelate from (S)-tetrahydrodipicolinate (succinylase route)
Step 1 of 3: 2,3,4,5-tetrahydropyridine-2,6-dicarboxylate N-succinyltransferase (EC 2.3.1.117). Genes: dapD (EAH89_04615, A0A502GDY3)
  (S)-2,3,4,5-tetrahydrodipicolinate + succinyl-CoA + H2O = (S)-2-succinylamino-6-oxoheptanedioate + CoA [RHEA:17325]
Step 3 of 3: succinyl-diaminopimelate desuccinylase (EC 3.5.1.18). Genes: EAH89_15865 (A0A502FW10), dapE (EAH89_04610, A0A502GBR5)
  N-succinyl-(2S,6S)-2,6-diaminopimelate + H2O = (2S,6S)-2,6-diaminopimelate + succinate [RHEA:22608]

Sub-pathway: DL-2,6-diaminopimelate from LL-2,6-diaminopimelate
Step 1 of 1: diaminopimelate epimerase (EC 5.1.1.7). Genes: dapF (EAH89_00365, A0A502GG09)
  (2S,6S)-2,6-diaminopimelate = meso-2,6-diaminopimelate [RHEA:15393]

Sub-pathway: L-lysine from DL-2,6-diaminopimelate
Step 1 of 1: diaminopimelate decarboxylase (EC 4.1.1.20). Genes: lysA (EAH89_12940, A0A502G845)
  meso-2,6-diaminopimelate + H(+) = L-lysine + CO2 [RHEA:15101]

Pathway: L-lysine biosynthesis via DAP pathway (amino-acid biosynthesis) in Muricoccus nepalensis.
